Organism: Arabidopsis thaliana
Source: MapMan bin assignment (MapMan store resource 532)

Group-II (24):
AT1G23030 AT1G24330 AT1G67530 AT1G68940 AT1G71020 AT3G54790 AT4G36550 AT5G40140 AT5G62560 AT5G67340 PUB12 PUB13 PUB14 PUB17 PUB18 PUB19 PUB38 PUB39 PUB4 PUB43 PUB45 PUB9 SAUL1 SAUR21

Group-III (13):
AT3G02840 AT3G49810 AT5G09800 AT5G37490 AT5G65920 CMPG1 CMPG2 PUB22 PUB23 PUB24 PUB25 PUB26 PUB29

Bifunctional co-chaperone (1):
CHIP

MapMan bin: Protein homeostasis > ubiquitin-proteasome system > ubiquitin-fold protein conjugation > ubiquitin conjugation (ubiquitylation) > ubiquitin-ligase E3 activities > U-Box E3 ligase activities
Identifier: 19.2.2.1.4.2
Parent bin: Protein homeostasis > ubiquitin-proteasome system > ubiquitin-fold protein conjugation > ubiquitin conjugation (ubiquitylation) > ubiquitin-ligase E3 activities
Child terms with annotated genes: Protein homeostasis > ubiquitin-proteasome system > ubiquitin-fold protein conjugation > ubiquitin conjugation (ubiquitylation) > ubiquitin-ligase E3 activities > U-Box E3 ligase activities > group-II ligase (24); Protein homeostasis > ubiquitin-proteasome system > ubiquitin-fold protein conjugation > ubiquitin conjugation (ubiquitylation) > ubiquitin-ligase E3 activities > U-Box E3 ligase activities > group-III ligase (13); Protein homeostasis > ubiquitin-proteasome system > ubiquitin-fold protein conjugation > ubiquitin conjugation (ubiquitylation) > ubiquitin-ligase E3 activities > U-Box E3 ligase activities > bifunctional co-chaperone and E3 ubiquitin ligase (CHIP) (1)
